# Phytohormone action > cytokinin > perception and signal transduction > signalling pathway activator (CKI1)

Organism: Setaria italica
Source: MapMan bin assignment (PLAZA 5.0)

Genes assigned to this bin (2):
- Seita.9G234100
- Seita.4G050600

Identifier: 11.4.2.3
Parent bin: Phytohormone action > cytokinin > perception and signal transduction
